Organism: Avicennia marina
Source: MapMan bin assignment (PLAZA 5.0)

Genes assigned to this bin (2):
- MSTRG.15548
- MSTRG.3273

MapMan bin: Cellular respiration > tricarboxylic acid cycle > succinate dehydrogenase complex > components > iron-sulphur component SDH2
Identifier: 2.3.6.1.2
Parent bin: Cellular respiration > tricarboxylic acid cycle > succinate dehydrogenase complex > components
